A KEGG organism pathway
Organism: Pectobacterium peruviense (Prokaryotes > Bacteria > Enterobacteria > Pectobacterium)
Derived from the reference map by orthology, which does not show that the pathway is active here.

Reaction sequence 1 (genes listed for only part of it):
(1) Palmitoyl-CoA => trans-Hexadec-2-enoyl-CoA. Palmitoyl-CoA + FAD <=> trans-Hexadec-2-enoyl-CoA + FADH2 (R01279, EC 1.3.3.6, 1.3.99.-). Catalysed by acyl-CoA oxidase: DUT67_03650; acyl-CoA dehydrogenase: fadE (DUT67_04850).
(2) trans-Hexadec-2-enoyl-CoA <=> (S)-3-Hydroxyhexadecanoyl-CoA. (S)-3-Hydroxyhexadecanoyl-CoA <=> trans-Hexadec-2-enoyl-CoA + H2O (R04738, EC 4.2.1.17). Catalysed by 3-hydroxyacyl-CoA dehydrogenase / enoyl-CoA hydratase / 3-hydroxybutyryl-CoA epimerase: fadJ (DUT67_07135); 3-hydroxyacyl-CoA dehydrogenase / enoyl-CoA hydratase / 3-hydroxybutyryl-CoA epimerase / enoyl-CoA isomerase: fadB (DUT67_20985).
(3) (S)-3-Hydroxyhexadecanoyl-CoA <=> 3-Oxopalmitoyl-CoA. (S)-3-Hydroxyhexadecanoyl-CoA + NAD+ <=> 3-Oxopalmitoyl-CoA + NADH + H+ (R04737, EC 1.1.1.35). Catalysed by 3-hydroxyacyl-CoA dehydrogenase / enoyl-CoA hydratase / 3-hydroxybutyryl-CoA epimerase: fadJ; 3-hydroxyacyl-CoA dehydrogenase / enoyl-CoA hydratase / 3-hydroxybutyryl-CoA epimerase / enoyl-CoA isomerase: fadB.
(4) 3-Oxopalmitoyl-CoA <=> Tetradecanoyl-CoA + Acetyl-CoA. Tetradecanoyl-CoA + Acetyl-CoA <=> CoA + 3-Oxopalmitoyl-CoA (R03991, EC 2.3.1.16). Catalysed by acetyl-CoA acyltransferase: fadI (DUT67_07130), fadA (DUT67_20990).
(5) Tetradecanoyl-CoA => trans-Tetradec-2-enoyl-CoA. Tetradecanoyl-CoA + FAD <=> trans-Tetradec-2-enoyl-CoA + FADH2 (R03990, EC 1.3.3.6, 1.3.99.-). Catalysed by acyl-CoA oxidase: DUT67_03650; acyl-CoA dehydrogenase: fadE.
(6) trans-Tetradec-2-enoyl-CoA <=> (S)-3-Hydroxytetradecanoyl-CoA. (S)-3-Hydroxytetradecanoyl-CoA <=> trans-Tetradec-2-enoyl-CoA + H2O (R04740, EC 4.2.1.17). Catalysed by 3-hydroxyacyl-CoA dehydrogenase / enoyl-CoA hydratase / 3-hydroxybutyryl-CoA epimerase: fadJ; 3-hydroxyacyl-CoA dehydrogenase / enoyl-CoA hydratase / 3-hydroxybutyryl-CoA epimerase / enoyl-CoA isomerase: fadB.
(7) (S)-3-Hydroxytetradecanoyl-CoA <=> 3-Oxotetradecanoyl-CoA. (S)-3-Hydroxytetradecanoyl-CoA + NAD+ <=> 3-Oxotetradecanoyl-CoA + NADH (R04739, EC 1.1.1.35). Catalysed by 3-hydroxyacyl-CoA dehydrogenase / enoyl-CoA hydratase / 3-hydroxybutyryl-CoA epimerase: fadJ; 3-hydroxyacyl-CoA dehydrogenase / enoyl-CoA hydratase / 3-hydroxybutyryl-CoA epimerase / enoyl-CoA isomerase: fadB.
(8) 3-Oxotetradecanoyl-CoA <=> Lauroyl-CoA + Acetyl-CoA. Lauroyl-CoA + Acetyl-CoA <=> CoA + 3-Oxotetradecanoyl-CoA (R03858, EC 2.3.1.16). Catalysed by acetyl-CoA acyltransferase: fadI, fadA.
(9) Lauroyl-CoA => 2-trans-Dodecenoyl-CoA. Lauroyl-CoA + FAD <=> 2-trans-Dodecenoyl-CoA + FADH2 (R03857, EC 1.3.3.6, 1.3.99.-). Catalysed by acyl-CoA oxidase: DUT67_03650; acyl-CoA dehydrogenase: fadE.
(10) 2-trans-Dodecenoyl-CoA <=> (S)-3-Hydroxydodecanoyl-CoA. (S)-3-Hydroxydodecanoyl-CoA <=> 2-trans-Dodecenoyl-CoA + H2O (R04170, EC 4.2.1.17). Catalysed by 3-hydroxyacyl-CoA dehydrogenase / enoyl-CoA hydratase / 3-hydroxybutyryl-CoA epimerase: fadJ; 3-hydroxyacyl-CoA dehydrogenase / enoyl-CoA hydratase / 3-hydroxybutyryl-CoA epimerase / enoyl-CoA isomerase: fadB.
(11) (S)-3-Hydroxydodecanoyl-CoA <=> 3-Oxododecanoyl-CoA. (S)-3-Hydroxydodecanoyl-CoA + NAD+ <=> 3-Oxododecanoyl-CoA + NADH + H+ (R04741, EC 1.1.1.35). Catalysed by 3-hydroxyacyl-CoA dehydrogenase / enoyl-CoA hydratase / 3-hydroxybutyryl-CoA epimerase: fadJ; 3-hydroxyacyl-CoA dehydrogenase / enoyl-CoA hydratase / 3-hydroxybutyryl-CoA epimerase / enoyl-CoA isomerase: fadB.
(12) 3-Oxododecanoyl-CoA <=> Decanoyl-CoA + Acetyl-CoA. Decanoyl-CoA + Acetyl-CoA <=> CoA + 3-Oxododecanoyl-CoA (R04742, EC 2.3.1.16). Catalysed by acetyl-CoA acyltransferase: fadI, fadA.
(13) Decanoyl-CoA => trans-Dec-2-enoyl-CoA. Decanoyl-CoA + FAD <=> trans-Dec-2-enoyl-CoA + FADH2 (R04754, EC 1.3.3.6, 1.3.99.-). Catalysed by acyl-CoA oxidase: DUT67_03650; acyl-CoA dehydrogenase: fadE.
(14) trans-Dec-2-enoyl-CoA <=> (S)-Hydroxydecanoyl-CoA. (S)-Hydroxydecanoyl-CoA <=> trans-Dec-2-enoyl-CoA + H2O (R04744, EC 4.2.1.17). Catalysed by 3-hydroxyacyl-CoA dehydrogenase / enoyl-CoA hydratase / 3-hydroxybutyryl-CoA epimerase: fadJ; 3-hydroxyacyl-CoA dehydrogenase / enoyl-CoA hydratase / 3-hydroxybutyryl-CoA epimerase / enoyl-CoA isomerase: fadB.
(15) (S)-Hydroxydecanoyl-CoA <=> 3-Oxodecanoyl-CoA. Reaction R04743. No gene is listed for this step.
(16) 3-Oxodecanoyl-CoA <=> Octanoyl-CoA + Acetyl-CoA. Octanoyl-CoA + Acetyl-CoA <=> CoA + 3-Oxodecanoyl-CoA (R03778, EC 2.3.1.16). Catalysed by acetyl-CoA acyltransferase: fadI, fadA.
(17) Octanoyl-CoA => trans-Oct-2-enoyl-CoA. Octanoyl-CoA + FAD <=> trans-Oct-2-enoyl-CoA + FADH2 (R03777, EC 1.3.3.6, 1.3.99.-). Catalysed by acyl-CoA oxidase: DUT67_03650; acyl-CoA dehydrogenase: fadE.
(18) trans-Oct-2-enoyl-CoA <=> (S)-3-Hydroxyoctanoyl-CoA. (S)-3-Hydroxyoctanoyl-CoA <=> trans-Oct-2-enoyl-CoA + H2O (R04746, EC 4.2.1.17). Catalysed by 3-hydroxyacyl-CoA dehydrogenase / enoyl-CoA hydratase / 3-hydroxybutyryl-CoA epimerase: fadJ; 3-hydroxyacyl-CoA dehydrogenase / enoyl-CoA hydratase / 3-hydroxybutyryl-CoA epimerase / enoyl-CoA isomerase: fadB.
(19) (S)-3-Hydroxyoctanoyl-CoA <=> 3-Oxooctanoyl-CoA. (S)-3-Hydroxyoctanoyl-CoA + NAD+ <=> 3-Oxooctanoyl-CoA + NADH + H+ (R04745, EC 1.1.1.35). Catalysed by 3-hydroxyacyl-CoA dehydrogenase / enoyl-CoA hydratase / 3-hydroxybutyryl-CoA epimerase: fadJ; 3-hydroxyacyl-CoA dehydrogenase / enoyl-CoA hydratase / 3-hydroxybutyryl-CoA epimerase / enoyl-CoA isomerase: fadB.
(20) 3-Oxooctanoyl-CoA <=> Hexanoyl-CoA + Acetyl-CoA. Hexanoyl-CoA + Acetyl-CoA <=> CoA + 3-Oxooctanoyl-CoA (R04747, EC 2.3.1.16). Catalysed by acetyl-CoA acyltransferase: fadI, fadA.
(21) Hexanoyl-CoA => trans-Hex-2-enoyl-CoA. Hexanoyl-CoA + FAD <=> trans-Hex-2-enoyl-CoA + FADH2 (R04751, EC 1.3.3.6, 1.3.99.-). Catalysed by acyl-CoA oxidase: DUT67_03650; acyl-CoA dehydrogenase: fadE.
(22) trans-Hex-2-enoyl-CoA <=> (S)-Hydroxyhexanoyl-CoA. (S)-Hydroxyhexanoyl-CoA <=> trans-Hex-2-enoyl-CoA + H2O (R04749, EC 4.2.1.17). Catalysed by 3-hydroxyacyl-CoA dehydrogenase / enoyl-CoA hydratase / 3-hydroxybutyryl-CoA epimerase: fadJ; 3-hydroxyacyl-CoA dehydrogenase / enoyl-CoA hydratase / 3-hydroxybutyryl-CoA epimerase / enoyl-CoA isomerase: fadB.
(23) (S)-Hydroxyhexanoyl-CoA <=> 3-Oxohexanoyl-CoA. (S)-Hydroxyhexanoyl-CoA + NAD+ <=> 3-Oxohexanoyl-CoA + NADH + H+ (R04748, EC 1.1.1.35). Catalysed by 3-hydroxyacyl-CoA dehydrogenase / enoyl-CoA hydratase / 3-hydroxybutyryl-CoA epimerase: fadJ; 3-hydroxyacyl-CoA dehydrogenase / enoyl-CoA hydratase / 3-hydroxybutyryl-CoA epimerase / enoyl-CoA isomerase: fadB.
(24) 3-Oxohexanoyl-CoA <=> Butanoyl-CoA + Acetyl-CoA. Acetyl-CoA + Butanoyl-CoA <=> CoA + 3-Oxohexanoyl-CoA (R01177, EC 2.3.1.16, 2.3.1.9). Catalysed by acetyl-CoA C-acetyltransferase: DUT67_15825; acetyl-CoA acyltransferase: fadI, fadA.
(25) Butanoyl-CoA => Crotonoyl-CoA. Butanoyl-CoA + FAD <=> FADH2 + Crotonoyl-CoA (R01175, EC 1.3.3.6, 1.3.99.-). Catalysed by acyl-CoA oxidase: DUT67_03650; acyl-CoA dehydrogenase: fadE.
(26) Crotonoyl-CoA <=> (S)-3-Hydroxybutanoyl-CoA. (S)-3-Hydroxybutanoyl-CoA <=> Crotonoyl-CoA + H2O (R03026, EC 4.2.1.17). Catalysed by 3-hydroxyacyl-CoA dehydrogenase / enoyl-CoA hydratase / 3-hydroxybutyryl-CoA epimerase: fadJ; 3-hydroxyacyl-CoA dehydrogenase / enoyl-CoA hydratase / 3-hydroxybutyryl-CoA epimerase / enoyl-CoA isomerase: fadB.
(27) (S)-3-Hydroxybutanoyl-CoA <=> Acetoacetyl-CoA. (S)-3-Hydroxybutanoyl-CoA + NAD+ <=> Acetoacetyl-CoA + NADH + H+ (R01975, EC 1.1.1.35). Catalysed by 3-hydroxyacyl-CoA dehydrogenase / enoyl-CoA hydratase / 3-hydroxybutyryl-CoA epimerase: fadJ; 3-hydroxyacyl-CoA dehydrogenase / enoyl-CoA hydratase / 3-hydroxybutyryl-CoA epimerase / enoyl-CoA isomerase: fadB.
(28) Acetoacetyl-CoA <=> Acetyl-CoA. 2 Acetyl-CoA <=> CoA + Acetoacetyl-CoA (R00238, EC 2.3.1.16, 2.3.1.9). Catalysed by acetyl-CoA C-acetyltransferase: DUT67_15825; acetyl-CoA acyltransferase: fadI, fadA.

Further reactions:
Hexadecanoic acid <=> Palmitoyl-CoA. ATP + Hexadecanoic acid + CoA <=> AMP + Palmitoyl-CoA + Diphosphate (R01280, EC 6.2.1.3). Catalysed by long-chain-fatty-acid---CoA ligase: DUT67_03340, fadD (DUT67_11405).
(S)-3-Hydroxybutanoyl-CoA <=> (R)-3-Hydroxybutanoyl-CoA (R03276, EC 5.1.2.3). Catalysed by 3-hydroxyacyl-CoA dehydrogenase / enoyl-CoA hydratase / 3-hydroxybutyryl-CoA epimerase: fadJ; 3-hydroxyacyl-CoA dehydrogenase / enoyl-CoA hydratase / 3-hydroxybutyryl-CoA epimerase / enoyl-CoA isomerase: fadB.
Acyl-carrier protein + Long-chain fatty acid <=> Long-chain acyl-[acyl-carrier protein]. ATP + Long-chain fatty acid + Acyl-carrier protein <=> AMP + Diphosphate + Long-chain acyl-[acyl-carrier protein] (R01406, EC 6.2.1.20). Catalysed by acyl-[acyl-carrier-protein]-phospholipid O-acyltransferase / long-chain-fatty-acid--[acyl-carrier-protein] ligase: aas (DUT67_04025).
cis,cis-3,6-Dodecadienoyl-CoA <=> trans,cis-Lauro-2,6-dienoyl-CoA (R04756, EC 5.3.3.8). Catalysed by 3-hydroxyacyl-CoA dehydrogenase / enoyl-CoA hydratase / 3-hydroxybutyryl-CoA epimerase / enoyl-CoA isomerase: fadB.
Primary alcohol <=> Aldehyde. Primary alcohol + NAD+ <=> Aldehyde + NADH + H+ (R00623, EC 1.1.1.1). Catalysed by S-(hydroxymethyl)glutathione dehydrogenase / alcohol dehydrogenase: DUT67_12760; acetaldehyde dehydrogenase / alcohol dehydrogenase: adhE (DUT67_11160); alcohol dehydrogenase, propanol-preferring: adhP (DUT67_06515).

Name of this pathway: Fatty acid degradation - Pectobacterium peruviense
KEGG pathway ppeu00071
Class: Metabolism > Lipid metabolism

Modules complete in this genome:
beta-Oxidation, acyl-CoA synthesis (M00086)
beta-Oxidation (M00087)
